# Photosynthesis > photophosphorylation > photosystem II > photosynthetic acclimation > regulatory phosphorylation > protein kinase (STN7)

Organism: Lupinus albus
Source: MapMan bin assignment (PLAZA 5.0)

Genes assigned to this bin (1):
- Lalb_Chr04g0254921

Identifier: 1.1.1.5.1.1
Parent bin: Photosynthesis > photophosphorylation > photosystem II > photosynthetic acclimation > regulatory phosphorylation
